One subsystem of EMBL GEMs Streptomyces virginiae NRRL ISP 5094, a genome-scale metabolic model of Streptomyces virginiae NRRL ISP 5094: 4 reactions and 3 genes.
The model file names no subsystems; reactions are grouped by the subsystem or pathway that their identifiers have in BiGG, VMH, KEGG or MetaCyc, so a group may be only a fragment of its pathway.

- CTP + H+ + H2O -> Ammonium + UTP in the cytosol. DCTP deaminase (EC 3.5.4.13), encoded by dcd [WP_030647898_1].
- Cytidine + ITP -> CMP + H+ + IDP in the cytosol. ITP:cytidine 5'-phosphotransferase (EC 2.7.1.48), encoded by WP_030896724.1.
- DUMP + H+ + 5,10-Methylenetetrahydrofolate + NADPH -> DTMP + NADP+ + 5,6,7,8-Tetrahydrofolate in the cytosol. Thymidylate synthase (FAD dependent) (EC 2.1.1.148), encoded by WP_030898164.1.
- ITP + Uridine -> H+ + IDP + UMP in the cytosol. Uridine kinase (ITP:Uridine) (EC 2.7.1.48), encoded by WP_030896724.1.

Genes: dcd, WP_030896724.1, WP_030898164.1

Subsystem: Pyrimidine metabolism